Carbon fixation in photosynthetic organisms - Phenylobacterium sp. NIBR 498073
KEGG pathway phey00710
Organism: Phenylobacterium sp. NIBR 498073 (Prokaryotes > Bacteria > Alphaproteobacteria > Phenylobacterium)
Derived from the reference map by orthology, which does not show that the pathway is active here.
Only part of this genome's gene assignments is listed here.
Class: Metabolism > Energy metabolism

[CAM (Crassulacean acid metabolism), light (module M00169, complete in this genome)]
1. (S)-Malate <=> Pyruvate + CO2. (S)-Malate + NADP+ <=> Pyruvate + CO2 + NADPH + H+ (R00216, EC 1.1.1.40). Catalysed by malate dehydrogenase (oxaloacetate-decarboxylating)(NADP+): O4N75_09695.
2. Pyruvate => Phosphoenolpyruvate. ATP + Pyruvate + Orthophosphate <=> AMP + Phosphoenolpyruvate + Diphosphate (R00206, EC 2.7.9.1). Catalysed by pyruvate, orthophosphate dikinase: ppdK (O4N75_10930).

[Reductive pentose phosphate cycle (Calvin cycle) (module M00165, partly present)]
1. CO2 + D-Ribulose 1,5-bisphosphate => 3-Phospho-D-glycerate. Reaction R00024.
2. 3-Phospho-D-glycerate => 3-Phospho-D-glyceroyl phosphate. Reaction R01512.
3. 3-Phospho-D-glyceroyl phosphate => D-Glyceraldehyde 3-phosphate. D-Glyceraldehyde 3-phosphate + Orthophosphate + NAD+ <=> 3-Phospho-D-glyceroyl phosphate + NADH + H+ (R01061, EC 1.2.1.12). Catalysed by glyceraldehyde 3-phosphate dehydrogenase (phosphorylating): gap (O4N75_03145).
4. D-Glyceraldehyde 3-phosphate <=> Glycerone phosphate (R01015, EC 5.3.1.1). Catalysed by triosephosphate isomerase (TIM): tpiA (O4N75_13000).
5. D-Glyceraldehyde 3-phosphate + Glycerone phosphate => D-Fructose 1,6-bisphosphate. D-Fructose 1,6-bisphosphate <=> Glycerone phosphate + D-Glyceraldehyde 3-phosphate (R01068, EC 4.1.2.13). Catalysed by fructose-bisphosphate aldolase, class II: fba (O4N75_03135).
6. D-Fructose 1,6-bisphosphate => D-Fructose 6-phosphate. D-Fructose 1,6-bisphosphate + H2O <=> D-Fructose 6-phosphate + Orthophosphate (R00762, EC 3.1.3.11). Catalysed by fructose-1,6-bisphosphatase II / sedoheptulose-1,7-bisphosphatase: glpX (O4N75_12380).
7. D-Fructose 6-phosphate + D-Glyceraldehyde 3-phosphate <=> D-Erythrose 4-phosphate + D-Xylulose 5-phosphate (R01067, EC 2.2.1.1). Catalysed by transketolase: tkt (O4N75_03160).
8. D-Erythrose 4-phosphate + Glycerone phosphate => Sedoheptulose 1,7-bisphosphate. Sedoheptulose 1,7-bisphosphate <=> Glycerone phosphate + D-Erythrose 4-phosphate (R01829, EC 4.1.2.13). Catalysed by fructose-bisphosphate aldolase, class II: fba.
9. From the product of step 7: D-Erythrose 4-phosphate + D-Fructose 6-phosphate => Sedoheptulose 7-phosphate + D-Glyceraldehyde 3-phosphate. Sedoheptulose 7-phosphate + D-Glyceraldehyde 3-phosphate <=> D-Erythrose 4-phosphate + D-Fructose 6-phosphate (R08575, EC 2.2.1.2). Catalysed by transaldolase: fsa (O4N75_20875).
10. From the product of step 8: Sedoheptulose 1,7-bisphosphate => Sedoheptulose 7-phosphate. Sedoheptulose 1,7-bisphosphate + H2O <=> Sedoheptulose 7-phosphate + Orthophosphate (R01845, EC 3.1.3.11, 3.1.3.37). Catalysed by fructose-1,6-bisphosphatase II / sedoheptulose-1,7-bisphosphatase: glpX.
11. Sedoheptulose 7-phosphate + D-Glyceraldehyde 3-phosphate <=> D-Ribose 5-phosphate + D-Xylulose 5-phosphate (R01641, EC 2.2.1.1). Catalysed by transketolase: tkt.
12. D-Ribose 5-phosphate <=> D-Ribulose 5-phosphate (R01056, EC 5.3.1.6). Catalysed by ribose 5-phosphate isomerase A: rpiA (O4N75_10285); ribose 5-phosphate isomerase B: rpiB (O4N75_15230).
13. From the product of step 11: D-Xylulose 5-phosphate => D-Ribulose 5-phosphate. D-Ribulose 5-phosphate <=> D-Xylulose 5-phosphate (R01529, EC 5.1.3.1). Catalysed by ribulose-phosphate 3-epimerase: rpe (O4N75_00045).
14. D-Ribulose 5-phosphate => D-Ribulose 1,5-bisphosphate. Reaction R01523.

[Further reactions]
Phosphoenolpyruvate => Oxaloacetate. Orthophosphate + Oxaloacetate <=> H2O + Phosphoenolpyruvate + CO2 (R00345, EC 4.1.1.31). Catalysed by phosphoenolpyruvate carboxylase: ppc (O4N75_09955).

[Modules complete in this genome]
CAM (Crassulacean acid metabolism), light (M00169)
